Organism: Macaca mulatta

Receptors in cell-cell communication lists:
ITGA3: listed by ConnectomeDB2025; inferred from the human pair; PMID 1527019
ITGAV: listed by ConnectomeDB2025; inferred from the human pair; PMID 7797588, 9686320
ITGB1: listed by ConnectomeDB2025; inferred from the human pair; PMID 1527019
ITGB3: listed by ConnectomeDB2025; inferred from the human pair; PMID 7797588, 8831898, 9686320
NCR2: listed by ConnectomeDB2025; inferred from the human pair; PMID 30228939
PTPRF: listed by ConnectomeDB2025; inferred from the human pair; PMID 9647658

Ligand: NID1